Pathway: Fructose and mannose metabolism - Flavobacterium psychrophilum CSF259-93
KEGG pathway fpc00051
Organism: Flavobacterium psychrophilum CSF259-93 (Prokaryotes > Bacteria > Bacteroidota > Flavobacterium)
Derived from the reference map by orthology, which does not show that the pathway is active here.
Class: Metabolism > Carbohydrate metabolism

[GDP-Man biosynthesis, Fru-6P => GDP-Man (module M01000, complete in this genome)]
Step 1: D-Fructose 6-phosphate <=> D-Mannose 6-phosphate. D-Mannose 6-phosphate <=> D-Fructose 6-phosphate (R00772, EC 5.3.1.8). Catalysed by mannose-6-phosphate isomerase: FPSM_01014.
Step 2: D-Mannose 6-phosphate <=> D-Mannose 1-phosphate (R01818, EC 5.4.2.8). Catalysed by phosphomannomutase: FPSM_01523.
Step 3: D-Mannose 1-phosphate => GDP-mannose. GTP + D-Mannose 1-phosphate <=> Diphosphate + GDP-mannose (R00885, EC 2.7.7.13). Catalysed by mannose-1-phosphate guanylyltransferase: FPSM_02296.

[GDP-6-deoxy-Tal biosynthesis, GDP-Man => GDP-6-deoxy-Tal (module M01019, complete in this genome)]
Step 1: GDP-mannose => GDP-4-dehydro-6-deoxy-D-mannose. GDP-mannose <=> GDP-4-dehydro-6-deoxy-D-mannose + H2O (R00888, EC 4.2.1.47). Catalysed by GDPmannose 4,6-dehydratase: FPSM_01169.
Step 2: GDP-4-dehydro-6-deoxy-D-mannose => GDP-6-deoxy-D-talose. GDP-6-deoxy-D-talose + NAD+ <=> GDP-4-dehydro-6-deoxy-D-mannose + NADH + H+ (R03396, EC 1.1.1.135). Catalysed by GDP-6-deoxy-D-talose 4-dehydrogenase: FPSM_01168. Alternatively: GDP-6-deoxy-D-talose + NADP+ <=> GDP-4-dehydro-6-deoxy-D-mannose + NADPH + H+ (R03398, EC 1.1.1.135). Catalysed by GDP-6-deoxy-D-talose 4-dehydrogenase: FPSM_01168.

[Further reactions]
D-Fructose 6-phosphate => D-Fructose 1,6-bisphosphate. ATP + D-Fructose 6-phosphate <=> ADP + D-Fructose 1,6-bisphosphate (R00756, EC 2.7.1.11). Catalysed by 6-phosphofructokinase 1: FPSM_01198.
D-Fructose 1,6-bisphosphate => D-Fructose 6-phosphate. D-Fructose 1,6-bisphosphate + H2O <=> D-Fructose 6-phosphate + Orthophosphate (R00762, EC 3.1.3.11). Catalysed by fructose-1,6-bisphosphatase I: FPSM_00334.
D-Fructose 1,6-bisphosphate <=> D-Glyceraldehyde 3-phosphate. D-Fructose 1,6-bisphosphate <=> Glycerone phosphate + D-Glyceraldehyde 3-phosphate (R01068, EC 4.1.2.13). Catalysed by fructose-bisphosphate aldolase, class II: FPSM_00359.
D-Glyceraldehyde 3-phosphate <=> Glycerone phosphate (R01015, EC 5.3.1.1). Catalysed by triosephosphate isomerase (TIM): FPSM_01900.
D-Fructose 1-phosphate <=> Glycerone phosphate + D-Glyceraldehyde (R02568, EC 4.1.2.13). Catalysed by fructose-bisphosphate aldolase, class II: FPSM_00359.
D-Allose 6-phosphate <=> D-Allulose 6-phosphate (R09030, EC 5.3.1.6). Catalysed by ribose 5-phosphate isomerase B: FPSM_02624.

[Compounds on the reference map, across all species]
D-Fructose 6-phosphate; D-Fructose; GDP-mannose; Glycerone phosphate; D-Glyceraldehyde 3-phosphate; D-Mannose; (S)-Lactate; L-Sorbose; alpha-D-Glucose; D-Mannose 6-phosphate; GDP-L-fucose; D-Fructose 1,6-bisphosphate; Mannitol; (S)-Lactaldehyde; Mannan; L-Rhamnose; D-Glyceraldehyde; D-Mannose 1-phosphate; D-Mannitol 1-phosphate; beta-D-Fructose 2,6-bisphosphate; D-Sorbitol; L-Rhamnulose; GDP-D-mannuronate; L-Fucose; D-Fructose 1-phosphate; Sorbitol 6-phosphate; L-Fuculose 1-phosphate; L-Rhamnulose 1-phosphate; GDP-4-dehydro-6-deoxy-D-mannose; Fructan; D-Allose; L-Fuconate; L-Fuculose; (Alginate)n; L-Rhamnonate; L-Rhamnofuranose; 1,4-beta-D-Mannan; Sorbose 1-phosphate; D-Allose 6-phosphate; GDP-6-deoxy-D-talose; L-Fucose 1-phosphate; L-Rhamnono-1,4-lactone; GDP-6-deoxy-D-mannose; beta-D-Fructose 2-phosphate; 2-Dehydro-3-deoxy-L-fuconate; 2-Dehydro-3-deoxy-L-rhamnonate; (beta-D-Mannuronate)n; Oligouronide with 4-deoxy-alpha-L-erythro-hex-4-enopyranuronosyl group; ADP-mannose; 2-(alpha-D-Mannosyl)-3-phosphoglycerate; 2-O-(alpha-D-Mannosyl)-D-glycerate; L-Fucono-1,5-lactone; D-Allulose 6-phosphate; 2,4-Diketo-3-deoxy-L-fuconate; beta-L-Fucopyranose

[Modules complete in this genome]
GDP-Man biosynthesis, Fru-6P => GDP-Man (M01000)
GDP-6-deoxy-Tal biosynthesis, GDP-Man => GDP-6-deoxy-Tal (M01019)

[Related pathways]
Glycolysis / Gluconeogenesis; Galactose metabolism; Ascorbate and aldarate metabolism; Amino sugar and nucleotide sugar metabolism; Pyruvate metabolism
